MapMan bin: Solute transport > carrier-mediated transport > DMT superfamily > solute transporter (NIPA)
Species: Olea europaea
Database: MapMan bin assignment (PLAZA 5.0)
Identifier: 24.2.1.4
Parent bin: Solute transport > carrier-mediated transport > DMT superfamily

Genes assigned to this bin (15):
- Oeu014458.1
- Oeu049044.1
- Oeu038476.1
- Oeu050153.1
- Oeu064615.1
- Oeu003996.1
- Oeu040341.1
- Oeu045938.1
- Oeu060419.1
- Oeu052424.1
- Oeu014459.1
- Oeu014460.1
- Oeu043284.1
- Oeu023410.2
- Oeu017866.1
